Phospholipid metabolism in Pedobacter ginsenosidimutans

Class: Lipid metabolism. Proteins placed by automatic annotation (unreviewed entries).

Member: acyl phosphate:glycerol-3-phosphate acyltransferase (EC 2.3.1.275). Genes: plsY (ASU31_17930, A0A0T5VLM2)
  an acyl phosphate + sn-glycerol 3-phosphate = a 1-acyl-sn-glycero-3-phosphate + phosphate [RHEA:34075]
Member: phosphate acyltransferase (EC 2.3.1.274). Genes: plsX (ASU31_07710, A0A0T5VU25)
  a fatty acyl-[ACP] + phosphate = an acyl phosphate + holo-[ACP] [RHEA:42292]
